Phospholipid metabolism in Legionella hackeliae

Class: Lipid metabolism. Proteins placed by automatic annotation (unreviewed entries).

Member: acyl phosphate:glycerol-3-phosphate acyltransferase (EC 2.3.1.275). Genes: plsY (LHA_0550, A0A0A8ULQ9)
  an acyl phosphate + sn-glycerol 3-phosphate = a 1-acyl-sn-glycero-3-phosphate + phosphate [RHEA:34075]
Member: phosphate acyltransferase (EC 2.3.1.274). Genes: plsX (LHA_1783, A0A0A8UTG0)
  a fatty acyl-[ACP] + phosphate = an acyl phosphate + holo-[ACP] [RHEA:42292]
